(S)-3-hydroxy-3-methylglutaryl-CoA degradation in Photobacterium frigidiphilum

Class: Metabolic intermediate metabolism. Proteins placed by automatic annotation (unreviewed entries).

Sub-pathway: acetoacetate from (S)-3-hydroxy-3-methylglutaryl-CoA
Step 1 of 1: hydroxymethylglutaryl-CoA lyase (EC 4.1.3.4). Genes: C9J12_09220 (A0A2T3JJS6)
  (3S)-3-hydroxy-3-methylglutaryl-CoA = acetoacetate + acetyl-CoA [RHEA:24404]
